Target: TUBB2B
Organism: Homo sapiens
Evidence: text mining, prediction, high-throughput screens or automatic expansion of pathway diagrams; not curated as such by hand
Identifier: Q9BVA1
Protein name: Tubulin beta-2B chain

Text-mined or predicted regulation:
- Transcription factors without a cited paper, each regulates transcription of TUBB2B: ATF4 [ReMap, DoRothEA confidence D]; CEBPA, CTCF, E2F1, E2F4, EGR1, FOS, FOXA1, MITF, STAT1, TFAP2C, ZNF263 [PAZAR, DoRothEA confidence D]; MYC [ENCODE-proximal]